Base excision repair - Neofusicoccum parvum
KEGG pathway npa03410
Organism: Neofusicoccum parvum (Eukaryotes > Fungi > Ascomycetes > Dothideomycetes)
Projected from a reference pathway through KEGG orthologs, so not all of it need apply to this organism.
Class: Genetic Information Processing > Replication and repair

Base excision repair (BER) is the predominant DNA damage repair pathway for the processing of small base lesions, derived from oxidation and alkylation damages. BER is normally defined as DNA repair initiated by lesion-specific DNA glycosylases and completed by either of the two sub-pathways: short-patch BER where only one nucleotide is replaced and long-patch BER where 2-13 nucleotides are replaced. Each sub-pathway of BER relies on the formation of protein complexes that assemble at the site of the DNA lesion and facilitate repair in a coordinated fashion. This process of complex formation appears to provide an increase in specificity and efficiency to the BER pathway, thereby facilitating the maintenance of genome integrity by preventing the accumulation of highly toxic repair intermediates.

## Genes
* UCRNP2_7363: putative 8-oxoguanine dna glycosylase protein [K03660; EC 3.2.2.-, 4.2.99.18]
* UCRNP2_5268: putative dna base excision repair n-glycosylase 1 protein [K10773; EC 3.2.2.-, 4.2.99.18]
* UCRNP2_7337: putative uracil-dna glycosylase protein [K03648; EC 3.2.2.27]
* UCRNP2_1118: putative g u mismatch-specific dna glycosylase protein [K20813; EC 3.2.2.29]
* UCRNP2_6508: putative dna-(apurinic or apyrimidinic site) lyase 1 protein [K10771; EC 3.1.11.2]
* UCRNP2_9745: putative dna kinase phosphatase pnk1 protein [K08073; EC 3.1.3.32, 2.7.1.78]
* UCRNP2_8933: putative histidine triad nucleotide binding protein [K10863; EC 3.6.1.70, 3.6.1.71, 3.6.1.72]
* UCRNP2_55: putative dna polymerase gamma protein [K02332; EC 2.7.7.7]
* UCRNP2_7408: putative dna polymerase delta catalytic subunit protein [K02327; EC 2.7.7.7]
* UCRNP2_2677: putative dna polymerase delta subunit 2 protein [K02328]
* UCRNP2_564: putative dna polymerase subunit cdc27 protein [K03504]
* UCRNP2_5041: putative dna polymerase delta subunit protein [K03505]
* UCRNP2_2829: putative dna polymerase epsilon catalytic subunit a protein [K02324; EC 2.7.7.7]
* UCRNP2_4480: putative dna polymerase epsilon subunit b protein [K02325; EC 2.7.7.7]
* UCRNP2_5946: putative cbf nf-y family transcription factor protein [K02326; EC 2.7.7.7]
* UCRNP2_5622: putative proliferating cell nuclear antigen protein [K04802]
* UCRNP2_8561: putative chromosome transmission fidelity factor protein [K10754]
* UCRNP2_7: putative activator 1 41 kda subunit protein [K10755]
* UCRNP2_3747: putative replication factor c subunit 4 protein [K10755]
* UCRNP2_6864: putative replication factor c subunit 5 protein [K10756]
* UCRNP2_2241: putative replication factor c subunit 3 protein [K10756]
* UCRNP2_3691: putative dna-repair protein rad2 protein [K04799; EC 3.1.-.-]
* UCRNP2_1332: putative dna ligase protein [K10747; EC 6.5.1.1, 6.5.1.6, 6.5.1.7]
* UCRNP2_2287: putative formamidopyrimidine-dna protein [K10563; EC 3.2.2.23, 4.2.99.18]
